Folate biosynthesis - Mycobacterium shottsii
KEGG pathway msho00790
Organism: Mycobacterium shottsii (Prokaryotes > Bacteria > Actinomycetota > Mycobacterium)
The steps and any description are KEGG's general ones. This genome's genes are matched to them by orthology.
Class: Metabolism > Metabolism of cofactors and vitamins

## Tetrahydrofolate biosynthesis, GTP => THF (module M00126, partly present)
1) GTP => Formamidopyrimidine nucleoside triphosphate. GTP + H2O <=> Formamidopyrimidine nucleoside triphosphate (R00428, EC 3.5.4.16). Catalysed by GTP cyclohydrolase IA: folE (MSHO_06130).
2) Formamidopyrimidine nucleoside triphosphate => 2,5-Diaminopyrimidine nucleoside triphosphate. Formamidopyrimidine nucleoside triphosphate + H2O <=> 2,5-Diaminopyrimidine nucleoside triphosphate + Formate (R05046, EC 3.5.4.16). Catalysed by GTP cyclohydrolase IA: folE.
3) 2,5-Diaminopyrimidine nucleoside triphosphate <=> 2,5-Diamino-6-(5'-triphosphoryl-3',4'-trihydroxy-2'-oxopentyl)-amino-4-oxopyrimidine (R05048, EC 3.5.4.16). Catalysed by GTP cyclohydrolase IA: folE.
4) 2,5-Diamino-6-(5'-triphosphoryl-3',4'-trihydroxy-2'-oxopentyl)-amino-4-oxopyrimidine => 7,8-Dihydroneopterin 3'-triphosphate. 7,8-Dihydroneopterin 3'-triphosphate + H2O <=> 2,5-Diamino-6-(5'-triphosphoryl-3',4'-trihydroxy-2'-oxopentyl)-amino-4-oxopyrimidine (R04639, EC 3.5.4.16). Catalysed by GTP cyclohydrolase IA: folE.
5) 7,8-Dihydroneopterin 3'-triphosphate => Dihydroneopterin phosphate. Reaction R04638. No gene is listed for this step.
6) Dihydroneopterin phosphate => 7,8-Dihydroneopterin. Reaction R04621. No gene is listed for this step.
7) 7,8-Dihydroneopterin => 6-(Hydroxymethyl)-7,8-dihydropterin. 7,8-Dihydroneopterin <=> Glycolaldehyde + 6-(Hydroxymethyl)-7,8-dihydropterin (R03504, EC 4.1.2.25). Catalysed by 7,8-dihydroneopterin aldolase/epimerase/oxygenase: folB (MSHO_06110).
8) 6-(Hydroxymethyl)-7,8-dihydropterin => 6-Hydroxymethyl-7,8-dihydropterin diphosphate. ATP + 6-(Hydroxymethyl)-7,8-dihydropterin <=> AMP + 6-Hydroxymethyl-7,8-dihydropterin diphosphate (R03503, EC 2.7.6.3). Catalysed by 2-amino-4-hydroxy-6-hydroxymethyldihydropteridine diphosphokinase: folK (MSHO_06100).
9) From the product of step 7: 6-(Hydroxymethyl)-7,8-dihydropterin => Dihydropteroate. 6-(Hydroxymethyl)-7,8-dihydropterin + 4-Aminobenzoate <=> Dihydropteroate + H2O (R03066, EC 2.5.1.15). Catalysed by dihydropteroate synthase: folP1 (MSHO_06120).
10) From the product of step 8: 6-Hydroxymethyl-7,8-dihydropterin diphosphate => Dihydropteroate. 6-Hydroxymethyl-7,8-dihydropterin diphosphate + 4-Aminobenzoate <=> Diphosphate + Dihydropteroate (R03067, EC 2.5.1.15). Catalysed by dihydropteroate synthase: folP1.
11) Dihydropteroate => Dihydrofolate. ATP + Dihydropteroate + L-Glutamate <=> ADP + Orthophosphate + Dihydrofolate (R02237, EC 6.3.2.12, 6.3.2.17). Catalysed by dihydrofolate synthase / folylpolyglutamate synthase: folC (MSHO_31510).
12) Dihydrofolate <=> Tetrahydrofolate. Tetrahydrofolate + NAD+ <=> Dihydrofolate + NADH + H+ (R00936, EC 1.5.1.3). Catalysed by dihydrofolate reductase: folA (MSHO_52380). Alternatively: Tetrahydrofolate + NADP+ <=> Dihydrofolate + NADPH + H+ (R00939, EC 1.5.1.3). Catalysed by dihydrofolate reductase: folA.

## Molybdenum cofactor biosynthesis, GTP => molybdenum cofactor (module M00880, partly present)
1) GTP => (8S)-3',8-Cyclo-7,8-dihydroguanosine 5'-triphosphate. GTP + S-Adenosyl-L-methionine + Reduced acceptor <=> (8S)-3',8-Cyclo-7,8-dihydroguanosine 5'-triphosphate + 5'-Deoxyadenosine + L-Methionine + Acceptor (R09394, EC 4.1.99.22). Catalysed by GTP 3',8-cyclase: moaA2 (MSHO_57190).
2) (8S)-3',8-Cyclo-7,8-dihydroguanosine 5'-triphosphate => Precursor Z. (8S)-3',8-Cyclo-7,8-dihydroguanosine 5'-triphosphate + H2O <=> Precursor Z + Diphosphate (R11372, EC 4.6.1.17). Catalysed by cyclic pyranopterin monophosphate synthase: moaC2 (MSHO_57240).
3) Precursor Z => Molybdopterin. Precursor Z + 2 Thiocarboxy-[sulfur-carrier protein] <=> Molybdopterin + 2 Sulfur-carrier protein (R09395, EC 2.8.1.12). Catalysed by molybdopterin synthase catalytic subunit: moaE2 (MSHO_57220).
4) Molybdopterin => Adenylated molybdopterin. Reaction R09726. No gene is listed for this step.
5) Adenylated molybdopterin => Molybdoenzyme molybdenum cofactor. Adenylated molybdopterin + Molybdate <=> Molybdoenzyme molybdenum cofactor + AMP + H2O (R09735, EC 2.10.1.1). Catalysed by molybdopterin molybdotransferase: moeA1 (MSHO_03260), moeA2 (MSHO_25020).

## Further reactions
* GTP => 2,5-Diamino-6-(5-phospho-D-ribosylamino)pyrimidin-4(3H)-one. GTP + 4 H2O <=> Formate + 2,5-Diamino-6-(5-phospho-D-ribosylamino)pyrimidin-4(3H)-one + 2 Orthophosphate (R00425, EC 3.5.4.25). Catalysed by GTP cyclohydrolase II: MSHO_42870; 3,4-dihydroxy 2-butanone 4-phosphate synthase / GTP cyclohydrolase II: ribBA (MSHO_34640).
* 7,8-Dihydroneopterin => 7,8-Dihydroxanthopterin. 7,8-Dihydroneopterin + Oxygen <=> 7,8-Dihydroxanthopterin + Formate + Glycolaldehyde (R11037, EC 1.13.11.81). Catalysed by 7,8-dihydroneopterin aldolase/epimerase/oxygenase: folB.
* 7,8-Dihydroneopterin <=> 7,8-Dihydromonapterin (R11073, EC 5.1.99.8). Catalysed by 7,8-dihydroneopterin aldolase/epimerase/oxygenase: folB.
* Dihydrofolate <=> Folate. Dihydrofolate + NAD+ <=> Folate + NADH + H+ (R02235, EC 1.5.1.3). Catalysed by dihydrofolate reductase: folA.
* Folate => Tetrahydrofolate. Tetrahydrofolate + 2 NAD+ <=> Folate + 2 NADH + 2 H+ (R00937, EC 1.5.1.3). Catalysed by dihydrofolate reductase: folA.
* Tetrahydrofolate <=> THF-L-glutamate. ATP + Tetrahydrofolate + L-Glutamate <=> ADP + Orthophosphate + THF-L-glutamate (R00942, EC 6.3.2.17). Catalysed by dihydrofolate synthase / folylpolyglutamate synthase: folC.
* Folate => Tetrahydrofolate. Tetrahydrofolate + 2 NADP+ <=> Folate + 2 NADPH + 2 H+ (R00940, EC 1.5.1.3). Catalysed by dihydrofolate reductase: folA.
* Dihydrofolate <=> Folate. Dihydrofolate + NADP+ <=> Folate + NADPH + H+ (R02236, EC 1.5.1.3). Catalysed by dihydrofolate reductase: folA.
* 4a-Hydroxytetrahydrobiopterin => Dihydrobiopterin. 4a-Hydroxytetrahydrobiopterin <=> Dihydrobiopterin + H2O (R04734, EC 4.2.1.96). Catalysed by 4a-hydroxytetrahydrobiopterin dehydratase: MSHO_14890.
* 7,8-Dihydrobiopterin => Tetrahydrobiopterin. Tetrahydrobiopterin + NADP+ <=> 7,8-Dihydrobiopterin + NADPH + H+ (R11765, EC 1.5.1.3). Catalysed by dihydrofolate reductase: folA.
* Molybdoenzyme molybdenum cofactor => Guanylyl molybdenum cofactor. Molybdoenzyme molybdenum cofactor + GTP <=> Guanylyl molybdenum cofactor + Diphosphate (R11581, EC 2.7.7.77). Catalysed by molybdenum cofactor guanylyltransferase: mobA (MSHO_31230).
* Molybdoenzyme molybdenum cofactor => Cytidylyl molybdenum cofactor. Molybdoenzyme molybdenum cofactor + CTP <=> Cytidylyl molybdenum cofactor + Diphosphate (R11582, EC 2.7.7.76). Catalysed by molybdenum cofactor cytidylyltransferase: MSHO_23850.
* Chorismate => 4-Amino-4-deoxychorismate. Chorismate + L-Glutamine <=> 4-Amino-4-deoxychorismate + L-Glutamate (R01716, EC 2.6.1.85). Catalysed by para-aminobenzoate synthetase component II: trpG (MSHO_07080); para-aminobenzoate synthetase component I: pabB (MSHO_02840).
* 4-Amino-4-deoxychorismate => 4-Aminobenzoate. 4-Amino-4-deoxychorismate <=> 4-Aminobenzoate + Pyruvate (R05553, EC 4.1.3.38). Catalysed by 4-amino-4-deoxychorismate lyase: MSHO_20990.
* THF-polyglutamate <=> THF-polyglutamate. ATP + THF-polyglutamate(n) + L-Glutamate <=> ADP + Orthophosphate + THF-polyglutamate(n+1) (R04241, EC 6.3.2.17). Catalysed by dihydrofolate synthase / folylpolyglutamate synthase: folC.

## Compounds on the reference map, across all species
GTP; Tetrahydrofolate; 5-Phospho-alpha-D-ribose 1-diphosphate; 4-Hydroxybenzoate; Chorismate; Glycolaldehyde; Dihydrobiopterin; Tetrahydrobiopterin; Dihydrofolate; Folate; 4-Aminobenzoate; Sepiapterin; Dihydropteroate; 5,6,7,8-Tetrahydromethanopterin; 6-(Hydroxymethyl)-7,8-dihydropterin; 2,5-Diamino-6-(5-phospho-D-ribosylamino)pyrimidin-4(3H)-one; Pyrimidodiazepine; 7,8-Dihydrobiopterin; THF-polyglutamate; 6-Pyruvoyltetrahydropterin; 6-Lactoyl-5,6,7,8-tetrahydropterin; 6-Hydroxymethyl-7,8-dihydropterin diphosphate; 7,8-Dihydroneopterin; 7,8-Dihydroneopterin 3'-triphosphate; Formamidopyrimidine nucleoside triphosphate; 2,5-Diaminopyrimidine nucleoside triphosphate; Molybdopterin; Dihydroneopterin phosphate; Neopterin; 7,8-Dihydromethanopterin; 2,5-Diamino-6-(5'-triphosphoryl-3',4'-trihydroxy-2'-oxopentyl)-amino-4-oxopyrimidine; Biopterin; THF-L-glutamate; 4-Amino-4-deoxychorismate; 4a-Hydroxytetrahydrobiopterin; 7-Cyano-7-carbaguanine; 7-Aminomethyl-7-carbaguanine; Molybdoenzyme molybdenum cofactor; Precursor Z; Tetrahydrosarcinapterin; Adenylated molybdopterin; Guanylyl molybdenum cofactor; 6-Carboxy-5,6,7,8-tetrahydropterin; 7-Carboxy-7-carbaguanine; L-threo-Tetrahydrobiopterin; 4-(beta-D-Ribofuranosyl)aniline 5'-phosphate; N-[(7,8-Dihydropterin-6-yl)methyl]-4-(beta-D-ribofuranosyl)aniline 5'-phosphate; 7,8-Dihydroneopterin 2'-phosphate; 7,8-Dihydroneopterin 2',3'-cyclic phosphate; 5,6,7,8-Tetrahydromonapterin; 7,8-Dihydromonapterin; 7,8-Dihydroxanthopterin; 7,8-Dihydromonapterin 3'-triphosphate; 4-(beta-D-Ribofuranosyl)phenol 5'-phosphate; (8S)-3',8-Cyclo-7,8-dihydroguanosine 5'-triphosphate; Cytidylyl molybdenum cofactor; Thio-molybdenum cofactor; 6-(1'-Hydroxy-2'-oxopropyl)-tetrahydropterin

## Related pathways
* Purine metabolism; Benzoate degradation; Phenylalanine, tyrosine and tryptophan biosynthesis; One carbon pool by folate; Methane metabolism
